Pathway: Cyanoamino acid metabolism - Microcystis protocystis
KEGG pathway mprc00460
Organism: Microcystis protocystis (Prokaryotes > Bacteria > Cyanobacteriota > Microcystis)
Genes are placed on KEGG's reference pathway by orthology. The organism may not use every step.
Only part of this genome's gene assignments is listed here.
Class: Metabolism > Metabolism of other amino acids

Reactions
Glycine <=> L-Serine. 5,10-Methylenetetrahydrofolate + Glycine + H2O <=> Tetrahydrofolate + L-Serine (R00945, EC 2.1.2.1). Catalysed by glycine hydroxymethyltransferase: glyA (ACQY1X_07055).
